Lipid IV(A) biosynthesis in Alloprevotella tannerae ATCC 51259

Class: Glycolipid biosynthesis. Proteins placed by automatic annotation (unreviewed entries).

Sub-pathway: lipid IV(A) from (3R)-3-hydroxytetradecanoyl-[acyl-carrier-protein] and UDP-N-acetyl-alpha-D-glucosamine
Step 2 of 6: UDP-3-O-acyl-N-acetylglucosamine deacetylase (EC 3.5.1.108); 3-hydroxyacyl-[acyl-carrier-protein] dehydratase (EC 4.2.1.59). Genes: lpxC (GCWU000325_01180, C9LG40)
  a UDP-3-O-[(3R)-3-hydroxyacyl]-N-acetyl-alpha-D-glucosamine + H2O = a UDP-3-O-[(3R)-3-hydroxyacyl]-alpha-D-glucosamine + acetate [RHEA:67816]
  a (3R)-hydroxyacyl-[ACP] = a (2E)-enoyl-[ACP] + H2O [RHEA:13097]
Step 6 of 6: tetraacyldisaccharide 4'-kinase (EC 2.7.1.130). Genes: lpxK (GCWU000325_01301, C9LGF8)
  a lipid A disaccharide + ATP = a lipid IVA + ADP + H(+) [RHEA:67840]
